Organism: Avicennia marina
Source: MapMan bin assignment (PLAZA 5.0)

Voltage-gated calcium cation channel (4):
MSTRG.14332, MSTRG.14334, MSTRG.14339, MSTRG.14342

Voltage-gated potassium cation channel (8):
MSTRG.10567, MSTRG.15653, MSTRG.16240, MSTRG.19519, MSTRG.20305, MSTRG.25886, MSTRG.3698, MSTRG.9353

Voltage-gated potassium cation channel (4):
MSTRG.13017, MSTRG.14761, MSTRG.16209, MSTRG.7466

Cyclic nucleotide-gated cation channel (19):
MSTRG.24003, MSTRG.21112, MSTRG.4334, MSTRG.9707, MSTRG.3023, MSTRG.11539, MSTRG.28256, MSTRG.21113, MSTRG.56, MSTRG.27042, MSTRG.23201, MSTRG.15201, MSTRG.6854, MSTRG.10696, MSTRG.6182, MSTRG.26271, MSTRG.20626, MSTRG.18671, MSTRG.20900

Cation channel (4):
MSTRG.4089, MSTRG.21887, MSTRG.22041, MSTRG.16493

MapMan bin: Solute transport > channels > VIC superfamily
Identifier: 24.3.2
Parent bin: Solute transport > channels
Child terms with annotated genes: Solute transport > channels > VIC superfamily > voltage-gated calcium cation channel (TPC) (4); Solute transport > channels > VIC superfamily > voltage-gated potassium cation channel (AKT/SKOR/GORK) (8); Solute transport > channels > VIC superfamily > voltage-gated potassium cation channel (TPK/KCO) (4); Solute transport > channels > VIC superfamily > cyclic nucleotide-gated cation channel (CNGC) (19); Solute transport > channels > VIC superfamily > cation channel (DMI1) (4)
